# Photosynthesis > photophosphorylation > photosystem II > assembly > HCF244-OHP assembly factor complex

Organism: Zea mays
Source: MapMan bin assignment (PLAZA 5.0)

Photosynthesis > photophosphorylation > photosystem II > assembly > HCF244-OHP assembly factor complex > scaffold component HCF244 (1):
- LOC100192036 (NAD(P)-binding Rossmann-fold superfamily protein)

Photosynthesis > photophosphorylation > photosystem II > assembly > HCF244-OHP assembly factor complex > component OHP1 (4):
LOC100276366 LOC123689091 Zm00001eb090340 Zm00001eb372120

Photosynthesis > photophosphorylation > photosystem II > assembly > HCF244-OHP assembly factor complex > component OHP2 (2):
- LOC100282478 (uncharacterized LOC100282478)
- LOC100285714 (uncharacterized LOC100285714)

Identifier: 1.1.1.3.7
Parent bin: Photosynthesis > photophosphorylation > photosystem II > assembly
Child terms with annotated genes: Photosynthesis > photophosphorylation > photosystem II > assembly > HCF244-OHP assembly factor complex > scaffold component HCF244 (1); Photosynthesis > photophosphorylation > photosystem II > assembly > HCF244-OHP assembly factor complex > component OHP1 (4); Photosynthesis > photophosphorylation > photosystem II > assembly > HCF244-OHP assembly factor complex > component OHP2 (2)
